Myo-inositol biosynthesis in Ramphastos sulfuratus

Class: Polyol metabolism. Proteins placed by automatic annotation (unreviewed entries).

Sub-pathway: myo-inositol from D-glucose 6-phosphate
Step 1 of 2: inositol-3-phosphate synthase (EC 5.5.1.4). Genes: Isyna1a (RAMSUL_R14441, A0A852C7I6)
  D-glucose 6-phosphate = 1D-myo-inositol 3-phosphate [RHEA:10716]
Step 2 of 2: inositol-phosphate phosphatase (EC 3.1.3.25). Genes: Impa2 (RAMSUL_R00123, A0A852CES7)
  a myo-inositol phosphate + H2O = myo-inositol + phosphate [RHEA:24056]

Not placed at a step:
Other members. Genes: Impa1 (RAMSUL_R12021, A0A852C9L2)
